# Xylene degradation - Corallococcus exiguus
KEGG pathway cexi00622
Organism: Corallococcus exiguus (Prokaryotes > Bacteria > Myxococcota > Corallococcus)
Derived from the reference map by orthology, which does not show that the pathway is active here.
Class: Metabolism > Xenobiotics biodegradation and metabolism

Reactions:
  4-Methylbenzyl alcohol => p-Tolualdehyde. 4-Methylbenzyl alcohol + NAD+ <=> p-Tolualdehyde + NADH + H+ (R05282, EC 1.1.1.90). Catalysed by aryl-alcohol dehydrogenase: ACN6A2_23080.
  2-Methylbenzyl alcohol => 2-Methylbenzaldehyde. 2-Methylbenzyl alcohol + NAD+ <=> 2-Methylbenzaldehyde + NADH + H+ (R05348, EC 1.1.1.90). Catalysed by aryl-alcohol dehydrogenase: ACN6A2_23080.
  3-Methylbenzyl alcohol => 3-Methylbenzaldehyde. 3-Methylbenzyl alcohol + NAD+ <=> 3-Methylbenzaldehyde + NADH + H+ (R05347, EC 1.1.1.90). Catalysed by aryl-alcohol dehydrogenase: ACN6A2_23080.
  2-Hydroxy-5-methyl-cis,cis-muconic semialdehyde => 2-Hydroxy-5-methyl-cis,cis-muconate. 2-Hydroxy-5-methyl-cis,cis-muconic semialdehyde + NAD+ + H2O <=> 2-Hydroxy-5-methyl-cis,cis-muconate + NADH + H+ (R05353, EC 1.2.1.85). Catalysed by aminomuconate-semialdehyde/2-hydroxymuconate-6-semialdehyde dehydrogenase: ACN6A2_12855.
  2-Hydroxy-5-methyl-cis,cis-muconate <=> 2-Oxo-5-methyl-cis-muconate (R05389, EC 5.3.2.6). Catalysed by 4-oxalocrotonate tautomerase: ACN6A2_35445.
  2-Oxo-5-methyl-cis-muconate => 2-Hydroxy-cis-hex-2,4-dienoate. 2-Oxo-5-methyl-cis-muconate <=> 2-Hydroxy-cis-hex-2,4-dienoate + CO2 (R05374, EC 4.1.1.77). Catalysed by 2-oxo-3-hexenedioate decarboxylase: ACN6A2_12850.
